Organism: Deferribacter desulfuricans SSM1. Proteins placed by automatic annotation (unreviewed entries).

Member: fructose-bisphosphatase (EC 3.1.3.11). Genes: fbp (DEFDS_1408, D3PE46)
  beta-D-fructose 1,6-bisphosphate + H2O = beta-D-fructose 6-phosphate + phosphate [RHEA:11064]
Member: glucose-6-phosphate isomerase (EC 5.3.1.9). Genes: pgi (DEFDS_1026, D3PD23)
  alpha-D-glucose 6-phosphate = beta-D-fructose 6-phosphate [RHEA:11816]
Member: triose-phosphate isomerase (EC 5.3.1.1). Genes: tpiA (DEFDS_0129, D3PAL8)
  D-glyceraldehyde 3-phosphate = dihydroxyacetone phosphate [RHEA:18585]
Member: phosphoenolpyruvate carboxykinase (ATP) (EC 4.1.1.49). Genes: pckA (DEFDS_1461, D3PE98)
  oxaloacetate + ATP = phosphoenolpyruvate + ADP + CO2 [RHEA:18617]

Pathway: gluconeogenesis (carbohydrate biosynthesis) in Deferribacter desulfuricans SSM1.
